A KEGG organism pathway
Organism: Mycobacterium ulcerans (Prokaryotes > Bacteria > Actinomycetota > Mycobacterium)
Projected from a reference pathway through KEGG orthologs, so not all of it need apply to this organism.

Reaction sequence 1
1. Sulfate <=> Adenylyl sulfate. ATP + Sulfate <=> Diphosphate + Adenylyl sulfate (R00529, EC 2.7.7.4). Catalysed by bifunctional enzyme CysN/CysC: cysN (MUL_3995); sulfate adenylyltransferase subunit 2: cysD (MUL_3996).
2. Adenylyl sulfate => 3'-Phosphoadenylyl sulfate. ATP + Adenylyl sulfate <=> ADP + 3'-Phosphoadenylyl sulfate (R00509, EC 2.7.1.25). Catalysed by bifunctional enzyme CysN/CysC: cysN.
3. 3'-Phosphoadenylyl sulfate => Sulfite. Thioredoxin + 3'-Phosphoadenylyl sulfate <=> Thioredoxin disulfide + Sulfite + Adenosine 3',5'-bisphosphate (R02021, EC 1.8.4.8). Catalysed by phosphoadenosine phosphosulfate reductase: cysH (MUL_3653), cysH_1 (MUL_2696).
4. Sulfite <=> Hydrogen sulfide. Hydrogen sulfide + 3 NADP+ + 3 H2O <=> Sulfite + 3 NADPH + 3 H+ (R00858, EC 1.8.1.2). Catalysed by sulfite reductase (NADPH) flavoprotein alpha-component: fdhF (MUL_1474). Alternatively: Hydrogen sulfide + 6 Oxidized ferredoxin + 3 H2O <=> Sulfite + 6 Reduced ferredoxin + 6 H+ (R00859, EC 1.8.7.1). Catalysed by sulfite reductase (ferredoxin): nirA_2 (MUL_3652).

Reaction sequence 2
1. L-Serine => O-Acetyl-L-serine. L-Serine + Acetyl-CoA <=> O-Acetyl-L-serine + CoA (R00586, EC 2.3.1.30). Catalysed by serine O-acetyltransferase: cysE (MUL_1464), cysE_1 (MUL_4655).
2. O-Acetyl-L-serine + Hydrogen sulfide => L-Cysteine. O-Acetyl-L-serine + Hydrogen sulfide <=> L-Cysteine + Acetate (R00897, EC 2.5.1.47). Catalysed by cysteine synthase: cysK1 (MUL_1465), cysK (MUL_4259).

Further reactions
  3'-Phosphoadenylyl sulfate => Adenylyl sulfate. 3'-Phosphoadenylyl sulfate + H2O <=> Adenylyl sulfate + Orthophosphate (R00508, EC 3.1.3.7). Catalysed by 3'(2'), 5'-bisphosphate nucleotidase: cysQ (MUL_2362), cysQ_1 (MUL_2730); bifunctional oligoribonuclease and PAP phosphatase NrnA: MUL_2124.
  O-Succinyl-L-homoserine + Hydrogen sulfide => Succinate + L-Homocysteine. O-Succinyl-L-homoserine + Hydrogen sulfide <=> L-Homocysteine + Succinate (R01288, EC 2.5.1.48). Catalysed by cystathionine gamma-synthase: metB (MUL_0201).
  Hydrogen sulfide => Polysulfide. n Hydrogen sulfide + n Quinone <=> Polysulfide + n Hydroquinone (R10152, EC 1.8.5.4). Catalysed by sulfide:quinone oxidoreductase: MUL_3019.
  Methanethiol => Dimethyl sulfide. S-Adenosyl-L-methionine + Methanethiol <=> S-Adenosyl-L-homocysteine + Dimethyl sulfide (R11546, EC 2.1.1.334). Catalysed by methanethiol S-methyltransferase: MUL_2574.
  Thiosulfate => Sulfite. Thiosulfate + Cyanide ion <=> Sulfite + Thiocyanate (R01931, EC 2.8.1.1). Catalysed by thiosulfate/3-mercaptopyruvate sulfurtransferase: cysA2 (MUL_0432), sseA (MUL_2635).
  L-Homoserine => O-Succinyl-L-homoserine. Succinyl-CoA + L-Homoserine <=> CoA + O-Succinyl-L-homoserine (R01777, EC 2.3.1.46). Catalysed by homoserine O-acetyltransferase/O-succinyltransferase: metA (MUL_1437).
  Alkanesulfonate => Sulfite. Alkanesulfonate + Reduced FMN + Oxygen <=> Aldehyde + FMN + Sulfite + H2O (R07210, EC 1.14.14.5). Catalysed by alkanesulfonate monooxygenase: fgd2 (MUL_4507).
  Methanesulfonic acid => Sulfite. Methanesulfonic acid + Reduced FMN + Oxygen <=> FMN + Sulfite + H2O + Formaldehyde (R10206, EC 1.14.14.34, 1.14.14.5). Catalysed by alkanesulfonate monooxygenase: fgd2.

Other genes on the map
  subI (MUL_3661): sulfate-binding lipoprotein SubI [K23163]
  cysT (MUL_3660): sulfate-transport integral membrane protein ABC transporter CysT [K02046]
  cysW (MUL_3659): sulfate-transport integral membrane protein ABC transporter CysW [K02047]
  cysA1 (MUL_3658): sulfate-transport ATP-binding protein ABC transporter CysA1 [K02045; EC 7.3.2.3]

Compounds on the reference map, across all species
Acetate; Succinate; 3'-Phosphoadenylyl sulfate; Adenosine 3',5'-bisphosphate; Sulfate; L-Serine; Acetaldehyde; Sulfur; Sulfite; L-Cysteine; L-Homocysteine; Adenylyl sulfate; Taurine; L-Homoserine; Hydrogen sulfide; Thiosulfate; Methanethiol; Dimethyl sulfide; O-Acetyl-L-serine; O-Succinyl-L-homoserine; Trithionate; Tetrathionate; 2-(Methylthio)ethanesulfonate; S,S-Dimethyl-beta-propiothetin; 3-(Methylthio)propanoate; Dimethyl sulfone; Dimethyl sulfoxide; Methanesulfonic acid; Alkanesulfonate; S-Sulfanylglutathione; Polysulfide; 3-(Methylthio)propanoyl-CoA; 3-(Methylthio)acryloyl-CoA; Protein-trisulfide

Name of this pathway: Sulfur metabolism - Mycobacterium ulcerans
KEGG pathway mul00920
Class: Metabolism > Energy metabolism

Sulfur is an essential element for life and the metabolism of organic sulfur compounds plays an important role in the global sulfur cycle. Sulfur occurs in various oxidation states ranging from +6 in sulfate to -2 in sulfide (H2S). Sulfate reduction can occur in both an energy consuming assimilatory pathway and an energy producing dissimilatory pathway. The assimilatory pathway, which is found in a wide range of organisms, produces reduced sulfur compounds for the biosynthesis of S-containing amino acids and does not lead to direct excretion of sulfide. In the dissimilatory pathway, which is restricted to obligatory anaerobic bacterial and archaeal lineages, sulfate (or sulfur) is the terminal electron acceptor of the respiratory chain producing large quantities of inorganic sulfide. Both pathways start from the activation of sulfate by reaction with ATP to form adenylyl sulfate (APS). In the assimilatory pathway APS is converted to 3'-phosphoadenylyl sulfate (PAPS) and then reduced to sulfite, and sulfite is further reduced to sulfide by the assimilatory sulfite reductase. In the dissimilatory pathway APS is directly reduced to sulfite, and sulfite is further reduced to sulfide by the dissimilatory sulfite reductase. The capacity for oxidation of sulfur is quite widespread among bacteria and archaea, comprising phototrophs and chemolithoautotrophs. The SOX (sulfur-oxidation) system is a well-known sulfur oxidation pathway and is found in both photosynthetic and non-photosynthetic sulfur-oxidizing bacteria. Green sulfur bacteria and purple sulfur bacteria carry out anoxygenic photosynthesis with reduced sulfur compounds such as sulfide and elemental sulfur, as well as thiosulfate (in some species with the SOX system), as the electron donor for photoautotrophic growth. In some chemolithoautotrophic sulfur oxidizers (such as Thiobacillus denitrificans), it has been suggested that dissimilatory sulfur reduction enzymes operate in the reverse direction, forming a sulfur oxidation pathway from sulfite to APS and then to sulfate.

Modules complete in this genome
  Cysteine biosynthesis, serine => cysteine (M00021)
  Assimilatory sulfate reduction, sulfate => H2S (M00176)

Related pathways
  Glycine, serine and threonine metabolism; Cysteine and methionine metabolism; Methane metabolism
